Pentose phosphate pathway in Streptomyces collinus Tu 365

Class: Carbohydrate degradation. Proteins placed by automatic annotation (unreviewed entries).

Sub-pathway: D-glyceraldehyde 3-phosphate and beta-D-fructose 6-phosphate from D-ribose 5-phosphate and D-xylulose 5-phosphate (non-oxidative stage)
Step 2 of 3: transaldolase (EC 2.2.1.2). Genes: tal (B446_10050, S5UP60), tal (B446_30430, S5VY30)
  D-sedoheptulose 7-phosphate + D-glyceraldehyde 3-phosphate = D-erythrose 4-phosphate + beta-D-fructose 6-phosphate [RHEA:17053]

Sub-pathway: D-ribulose 5-phosphate from D-glucose 6-phosphate (oxidative stage)
Step 1 of 3: glucose-6-phosphate dehydrogenase (NADP(+)) (EC 1.1.1.49); glucose-6-phosphate dehydrogenase [NAD(P)(+)] (EC 1.1.1.363). Genes: zwf (B446_10055, S5V0X8), zwf (B446_30425, S5VCL4)
  D-glucose 6-phosphate + NADP(+) = 6-phospho-D-glucono-1,5-lactone + NADPH + H(+) [RHEA:15841]
Step 2 of 3: 6-phosphogluconolactonase (EC 3.1.1.31). Genes: pgl (B446_10065, S5USM9)
  6-phospho-D-glucono-1,5-lactone + H2O = 6-phospho-D-gluconate + H(+) [RHEA:12556]
Step 3 of 3: phosphogluconate dehydrogenase (NADP(+)-dependent, decarboxylating) (EC 1.1.1.44). Genes: B446_31735 (S5V622)
  6-phospho-D-gluconate + NADP(+) = D-ribulose 5-phosphate + CO2 + NADPH [RHEA:10116]
